C.cajan_18407 targets (part 2 of 2)
Cajanus cajan, PlantRegMap

Method: promoter motif matches that lie in conserved elements or pass the FunTFBS conservation filter

Targets with a motif in a conserved element, continued:
C.cajan_13368, C.cajan_13499, C.cajan_13500, C.cajan_13535, C.cajan_13540, C.cajan_13562, C.cajan_13571, C.cajan_13601, C.cajan_13622, C.cajan_13633, C.cajan_13691, C.cajan_13694, C.cajan_13711, C.cajan_13785, C.cajan_13788, C.cajan_13794, C.cajan_13833, C.cajan_13841, C.cajan_13853, C.cajan_13885, C.cajan_13913, C.cajan_13919, C.cajan_13932, C.cajan_13987, C.cajan_13996,
C.cajan_14006, C.cajan_14032, C.cajan_14036, C.cajan_14055, C.cajan_14062, C.cajan_14067, C.cajan_14107, C.cajan_14151, C.cajan_14196, C.cajan_14250, C.cajan_14309, C.cajan_14313, C.cajan_14315, C.cajan_14421, C.cajan_14428, C.cajan_14444, C.cajan_14469, C.cajan_14470, C.cajan_14492, C.cajan_14500, C.cajan_14507, C.cajan_14517, C.cajan_14521, C.cajan_14552, C.cajan_14567,
C.cajan_14586, C.cajan_14588, C.cajan_14729, C.cajan_14744, C.cajan_14799, C.cajan_14813, C.cajan_14818, C.cajan_14833, C.cajan_14868, C.cajan_14873, C.cajan_14894, C.cajan_14973, C.cajan_14990, C.cajan_15015, C.cajan_15089, C.cajan_15127, C.cajan_15180, C.cajan_15197, C.cajan_15272, C.cajan_15291, C.cajan_15416, C.cajan_15417, C.cajan_15422, C.cajan_15432, C.cajan_15560,
C.cajan_15564, C.cajan_15580, C.cajan_15583, C.cajan_15585, C.cajan_15608, C.cajan_15623, C.cajan_15642, C.cajan_15646, C.cajan_15673, C.cajan_15679, C.cajan_15722, C.cajan_15737, C.cajan_15742, C.cajan_15802, C.cajan_15804, C.cajan_15876, C.cajan_15888, C.cajan_15923, C.cajan_15954, C.cajan_15977, C.cajan_15980, C.cajan_15998, C.cajan_16001, C.cajan_16236, C.cajan_16279,
C.cajan_16299, C.cajan_16323, C.cajan_16326, C.cajan_16333, C.cajan_16338, C.cajan_16427, C.cajan_16458, C.cajan_16481, C.cajan_16505, C.cajan_16511, C.cajan_16563, C.cajan_16647, C.cajan_16695, C.cajan_16719, C.cajan_16727, C.cajan_16728, C.cajan_16733, C.cajan_16737, C.cajan_16749, C.cajan_16751, C.cajan_16782, C.cajan_16790, C.cajan_16819, C.cajan_16840, C.cajan_16842,
C.cajan_16901, C.cajan_16907, C.cajan_16993, C.cajan_17001, C.cajan_17032, C.cajan_17050, C.cajan_17057, C.cajan_17062, C.cajan_17068, C.cajan_17074, C.cajan_17105, C.cajan_17114, C.cajan_17132, C.cajan_17189, C.cajan_17192, C.cajan_17204, C.cajan_17209, C.cajan_17220, C.cajan_17224, C.cajan_17239, C.cajan_17283, C.cajan_17325, C.cajan_17333, C.cajan_17518, C.cajan_17576,
C.cajan_17605, C.cajan_17608, C.cajan_17632, C.cajan_17731, C.cajan_17761, C.cajan_17841, C.cajan_17863, C.cajan_17902, C.cajan_17908, C.cajan_17934, C.cajan_17947, C.cajan_17954, C.cajan_17960, C.cajan_18064, C.cajan_18074, C.cajan_18082, C.cajan_18094, C.cajan_18110, C.cajan_18130, C.cajan_18137, C.cajan_18153, C.cajan_18166, C.cajan_18179, C.cajan_18185, C.cajan_18186,
C.cajan_18199, C.cajan_18209, C.cajan_18225, C.cajan_18251, C.cajan_18274, C.cajan_18276, C.cajan_18301, C.cajan_18308, C.cajan_18309, C.cajan_18328, C.cajan_18451, C.cajan_18482, C.cajan_18582, C.cajan_18595, C.cajan_18599, C.cajan_18605, C.cajan_18625, C.cajan_18640, C.cajan_18700, C.cajan_18717, C.cajan_18720, C.cajan_18757, C.cajan_18781, C.cajan_18811, C.cajan_18823,
C.cajan_18853, C.cajan_18864, C.cajan_18865, C.cajan_18894, C.cajan_18903, C.cajan_18943, C.cajan_18955, C.cajan_19002, C.cajan_19023, C.cajan_19035, C.cajan_19039, C.cajan_19040, C.cajan_19050, C.cajan_19063, C.cajan_19065, C.cajan_19085, C.cajan_19218, C.cajan_19276, C.cajan_19313, C.cajan_19344, C.cajan_19359, C.cajan_19393, C.cajan_19415, C.cajan_19432, C.cajan_19459,
C.cajan_19465, C.cajan_19467, C.cajan_19484, C.cajan_19485, C.cajan_19499, C.cajan_19522, C.cajan_19563, C.cajan_19581, C.cajan_19584, C.cajan_19585, C.cajan_19594, C.cajan_19615, C.cajan_19648, C.cajan_19653, C.cajan_19667, C.cajan_19670, C.cajan_19723, C.cajan_19751, C.cajan_19783, C.cajan_19801, C.cajan_19810, C.cajan_19831, C.cajan_19865, C.cajan_19883, C.cajan_19884,
C.cajan_19894, C.cajan_19921, C.cajan_19925, C.cajan_19948, C.cajan_19963, C.cajan_19966, C.cajan_19971, C.cajan_20070, C.cajan_20158, C.cajan_20239, C.cajan_20335, C.cajan_20356, C.cajan_20406, C.cajan_20443, C.cajan_20477, C.cajan_20486, C.cajan_20513, C.cajan_20538, C.cajan_20648, C.cajan_20679, C.cajan_20689, C.cajan_20699, C.cajan_20714, C.cajan_20740, C.cajan_20790,
C.cajan_20811, C.cajan_20826, C.cajan_20844, C.cajan_20847, C.cajan_20852, C.cajan_20860, C.cajan_20914, C.cajan_20928, C.cajan_20950, C.cajan_20965, C.cajan_20996, C.cajan_21015, C.cajan_21032, C.cajan_21033, C.cajan_21043, C.cajan_21057, C.cajan_21071, C.cajan_21134, C.cajan_21181, C.cajan_21182, C.cajan_21183, C.cajan_21187, C.cajan_21190, C.cajan_21211, C.cajan_21229,
C.cajan_21247, C.cajan_21251, C.cajan_21309, C.cajan_21312, C.cajan_21318, C.cajan_21332, C.cajan_21341, C.cajan_21377, C.cajan_21390, C.cajan_21393, C.cajan_21440, C.cajan_21481, C.cajan_21509, C.cajan_21519, C.cajan_21520, C.cajan_21522, C.cajan_21526, C.cajan_21544, C.cajan_21547, C.cajan_21588, C.cajan_21590, C.cajan_21614, C.cajan_21626, C.cajan_21652, C.cajan_21705,
C.cajan_21731, C.cajan_21739, C.cajan_21745, C.cajan_21747, C.cajan_21779, C.cajan_21798, C.cajan_21810, C.cajan_21820, C.cajan_21827, C.cajan_21875, C.cajan_21924, C.cajan_22125, C.cajan_22134, C.cajan_22161, C.cajan_22171, C.cajan_22282, C.cajan_22296, C.cajan_22332, C.cajan_22354, C.cajan_22366, C.cajan_22402, C.cajan_22403, C.cajan_22419, C.cajan_22421, C.cajan_22422,
C.cajan_22423, C.cajan_22438, C.cajan_22444, C.cajan_22451, C.cajan_22497, C.cajan_22549, C.cajan_22611, C.cajan_22755, C.cajan_22772, C.cajan_22788, C.cajan_22794, C.cajan_22807, C.cajan_22887, C.cajan_22902, C.cajan_22968, C.cajan_22976, C.cajan_22992, C.cajan_23018, C.cajan_23030, C.cajan_23032, C.cajan_23039, C.cajan_23040, C.cajan_23042, C.cajan_23102, C.cajan_23122,
C.cajan_23152, C.cajan_23335, C.cajan_23423, C.cajan_23440, C.cajan_23473, C.cajan_23481, C.cajan_23482, C.cajan_23521, C.cajan_23544, C.cajan_23545, C.cajan_23578, C.cajan_23646, C.cajan_23647, C.cajan_23661, C.cajan_23778, C.cajan_23781, C.cajan_23789, C.cajan_23808, C.cajan_23810, C.cajan_23813, C.cajan_23814, C.cajan_23815, C.cajan_23822, C.cajan_23863, C.cajan_23873,
C.cajan_23881, C.cajan_23889, C.cajan_23915, C.cajan_23926, C.cajan_23975, C.cajan_23983, C.cajan_23985, C.cajan_23989, C.cajan_23991, C.cajan_24013, C.cajan_24023, C.cajan_24024, C.cajan_24055, C.cajan_24062, C.cajan_24084, C.cajan_24103, C.cajan_24123, C.cajan_24133, C.cajan_24169, C.cajan_24269, C.cajan_24371, C.cajan_24386, C.cajan_24447, C.cajan_24474, C.cajan_24476,
C.cajan_24499, C.cajan_24537, C.cajan_24583, C.cajan_24587, C.cajan_24602, C.cajan_24626, C.cajan_24642, C.cajan_24647, C.cajan_24650, C.cajan_24659, C.cajan_24664, C.cajan_24687, C.cajan_24718, C.cajan_24724, C.cajan_24725, C.cajan_24727, C.cajan_24729, C.cajan_24755, C.cajan_24759, C.cajan_24765, C.cajan_24809, C.cajan_24816, C.cajan_24831, C.cajan_24858, C.cajan_24924,
C.cajan_24983, C.cajan_25012, C.cajan_25022, C.cajan_25091, C.cajan_25097, C.cajan_25142, C.cajan_25144, C.cajan_25149, C.cajan_25150, C.cajan_25158, C.cajan_25162, C.cajan_25227, C.cajan_25402, C.cajan_25427, C.cajan_25432, C.cajan_25445, C.cajan_25482, C.cajan_25501, C.cajan_25509, C.cajan_25523, C.cajan_25545, C.cajan_25555, C.cajan_25562, C.cajan_25584, C.cajan_25588,
C.cajan_25620, C.cajan_25631, C.cajan_25670, C.cajan_25675, C.cajan_25679, C.cajan_25681, C.cajan_25698, C.cajan_25711, C.cajan_25712, C.cajan_25723, C.cajan_25735, C.cajan_25737, C.cajan_25778, C.cajan_25827, C.cajan_25828, C.cajan_25848, C.cajan_25855, C.cajan_25866, C.cajan_25874, C.cajan_25875, C.cajan_25912, C.cajan_25963, C.cajan_25981, C.cajan_25997, C.cajan_26009,
C.cajan_26020, C.cajan_26035, C.cajan_26092, C.cajan_26095, C.cajan_26124, C.cajan_26154, C.cajan_26164, C.cajan_26166, C.cajan_26169, C.cajan_26177, C.cajan_26208, C.cajan_26220, C.cajan_26234, C.cajan_26254, C.cajan_26300, C.cajan_26317, C.cajan_26338, C.cajan_26381, C.cajan_26473, C.cajan_26538, C.cajan_26559, C.cajan_26562, C.cajan_26591, C.cajan_26602, C.cajan_26625,
C.cajan_26668, C.cajan_26779, C.cajan_26819, C.cajan_26835, C.cajan_26852, C.cajan_26893, C.cajan_26894, C.cajan_26950, C.cajan_26951, C.cajan_26961, C.cajan_26992, C.cajan_27023, C.cajan_27035, C.cajan_27087, C.cajan_27119, C.cajan_27120, C.cajan_27138, C.cajan_27148, C.cajan_27181, C.cajan_27191, C.cajan_27204, C.cajan_27232, C.cajan_27255, C.cajan_27256, C.cajan_27266,
C.cajan_27292, C.cajan_27299, C.cajan_27322, C.cajan_27447, C.cajan_27476, C.cajan_27597, C.cajan_27619, C.cajan_27634, C.cajan_27641, C.cajan_27683, C.cajan_27744, C.cajan_27787, C.cajan_27918, C.cajan_27920, C.cajan_27922, C.cajan_27932, C.cajan_27933, C.cajan_27945, C.cajan_27958, C.cajan_27960, C.cajan_27983, C.cajan_28022, C.cajan_28033, C.cajan_28054, C.cajan_28084,
C.cajan_28152, C.cajan_28164, C.cajan_28168, C.cajan_28292, C.cajan_28318, C.cajan_28319, C.cajan_28378, C.cajan_28388, C.cajan_28444, C.cajan_28451, C.cajan_28507, C.cajan_28537, C.cajan_28613, C.cajan_28729, C.cajan_28759, C.cajan_28793, C.cajan_28796, C.cajan_28824, C.cajan_28825, C.cajan_28948, C.cajan_28959, C.cajan_28975, C.cajan_29005, C.cajan_29008, C.cajan_29034,
C.cajan_29037, C.cajan_29074, C.cajan_29085, C.cajan_29099, C.cajan_29100, C.cajan_29117, C.cajan_29151, C.cajan_29152, C.cajan_29166, C.cajan_29183, C.cajan_29189, C.cajan_29192, C.cajan_29208, C.cajan_29209, C.cajan_29215, C.cajan_29255, C.cajan_29280, C.cajan_29281, C.cajan_29310, C.cajan_29333, C.cajan_29339, C.cajan_29353, C.cajan_29416, C.cajan_29420, C.cajan_29424,
C.cajan_29425, C.cajan_29427, C.cajan_29428, C.cajan_29441, C.cajan_29453, C.cajan_29457, C.cajan_29495, C.cajan_29518, C.cajan_29526, C.cajan_29535, C.cajan_29569, C.cajan_29652, C.cajan_29705, C.cajan_29708, C.cajan_29730, C.cajan_29743, C.cajan_29750, C.cajan_29774, C.cajan_29783, C.cajan_29804, C.cajan_29825, C.cajan_29838, C.cajan_29856, C.cajan_29864, C.cajan_29901,
C.cajan_29935, C.cajan_29943, C.cajan_29947, C.cajan_29948, C.cajan_30009, C.cajan_30010, C.cajan_30018, C.cajan_30046, C.cajan_30071, C.cajan_30072, C.cajan_30078, C.cajan_30079, C.cajan_30095, C.cajan_30155, C.cajan_30165, C.cajan_30166, C.cajan_30187, C.cajan_30238, C.cajan_30305, C.cajan_30331, C.cajan_30347, C.cajan_30368, C.cajan_30375, C.cajan_30378, C.cajan_30469,
C.cajan_30494, C.cajan_30614, C.cajan_30679, C.cajan_30680, C.cajan_30690, C.cajan_30692, C.cajan_30711, C.cajan_30715, C.cajan_30730, C.cajan_30861, C.cajan_30924, C.cajan_30932, C.cajan_31053, C.cajan_31075, C.cajan_31076, C.cajan_31212, C.cajan_31236, C.cajan_31251, C.cajan_31327, C.cajan_31329, C.cajan_31381, C.cajan_31382, C.cajan_31384, C.cajan_31438, C.cajan_31482,
C.cajan_31552, C.cajan_31610, C.cajan_31635, C.cajan_31657, C.cajan_31665, C.cajan_31669, C.cajan_31703, C.cajan_31756, C.cajan_31769, C.cajan_31774, C.cajan_31776, C.cajan_31806, C.cajan_31807, C.cajan_31841, C.cajan_31876, C.cajan_31938, C.cajan_31940, C.cajan_31991, C.cajan_32016, C.cajan_32078, C.cajan_32090, C.cajan_32101, C.cajan_32114, C.cajan_32145, C.cajan_32186,
C.cajan_32223, C.cajan_32237, C.cajan_32241, C.cajan_32265, C.cajan_32316, C.cajan_32351, C.cajan_32362, C.cajan_32371, C.cajan_32413, C.cajan_32438, C.cajan_32440, C.cajan_32451, C.cajan_32523, C.cajan_32618, C.cajan_32629, C.cajan_32656, C.cajan_32715, C.cajan_32762, C.cajan_32765, C.cajan_32780, C.cajan_32801, C.cajan_32813, C.cajan_32928, C.cajan_32932, C.cajan_32944,
C.cajan_32954, C.cajan_32964, C.cajan_32993, C.cajan_33012, C.cajan_33049, C.cajan_33059, C.cajan_33118, C.cajan_33234, C.cajan_33258, C.cajan_33337, C.cajan_33351, C.cajan_33373, C.cajan_33401, C.cajan_33408, C.cajan_33414, C.cajan_33424, C.cajan_33445, C.cajan_33503, C.cajan_33556, C.cajan_33560, C.cajan_33563, C.cajan_33588, C.cajan_33659, C.cajan_33738, C.cajan_33844,
C.cajan_33857, C.cajan_33858, C.cajan_33865, C.cajan_33933, C.cajan_33973, C.cajan_33974, C.cajan_33985, C.cajan_34018, C.cajan_34028, C.cajan_34031, C.cajan_34064, C.cajan_34098, C.cajan_34116, C.cajan_34153, C.cajan_34160, C.cajan_34215, C.cajan_34267, C.cajan_34345, C.cajan_34387, C.cajan_34402, C.cajan_34434, C.cajan_34436, C.cajan_34528, C.cajan_34550, C.cajan_34576,
C.cajan_34638, C.cajan_34659, C.cajan_34688, C.cajan_34726, C.cajan_34794, C.cajan_34834, C.cajan_34897, C.cajan_34908, C.cajan_34927, C.cajan_34953, C.cajan_34977, C.cajan_34988, C.cajan_35059, C.cajan_35064, C.cajan_35092, C.cajan_35100, C.cajan_35128, C.cajan_35242, C.cajan_35260, C.cajan_35299, C.cajan_35315, C.cajan_35342, C.cajan_35355, C.cajan_35356, C.cajan_35363,
C.cajan_35417, C.cajan_35439, C.cajan_35454, C.cajan_35511, C.cajan_35523, C.cajan_35526, C.cajan_35595, C.cajan_35596, C.cajan_35648, C.cajan_35720, C.cajan_35755, C.cajan_35776, C.cajan_35831, C.cajan_35963, C.cajan_36035, C.cajan_36037, C.cajan_36040, C.cajan_36093, C.cajan_36097, C.cajan_36108, C.cajan_36122, C.cajan_36131, C.cajan_36139, C.cajan_36153, C.cajan_36156,
C.cajan_36197, C.cajan_36243, C.cajan_36319, C.cajan_36351, C.cajan_36352, C.cajan_36386, C.cajan_36390, C.cajan_36409, C.cajan_36424, C.cajan_36426, C.cajan_36453, C.cajan_36458, C.cajan_36459, C.cajan_36464, C.cajan_36480, C.cajan_36520, C.cajan_36581, C.cajan_36586, C.cajan_36593, C.cajan_36599, C.cajan_36666, C.cajan_36723, C.cajan_36765, C.cajan_36771, C.cajan_36777,
C.cajan_36834, C.cajan_36855, C.cajan_37007, C.cajan_37011, C.cajan_37140, C.cajan_37225, C.cajan_37286, C.cajan_37287, C.cajan_37293, C.cajan_37299, C.cajan_37308, C.cajan_37310, C.cajan_37321, C.cajan_37352, C.cajan_37357, C.cajan_37375, C.cajan_37376, C.cajan_37393, C.cajan_37495, C.cajan_37518, C.cajan_37537, C.cajan_37595, C.cajan_37606, C.cajan_37612, C.cajan_37640,
C.cajan_37648, C.cajan_37787, C.cajan_37803, C.cajan_37847, C.cajan_37883, C.cajan_37889, C.cajan_37897, C.cajan_37900, C.cajan_37922, C.cajan_37967, C.cajan_38066, C.cajan_38068, C.cajan_38069, C.cajan_38078, C.cajan_38101, C.cajan_38156, C.cajan_38164, C.cajan_38167, C.cajan_38178, C.cajan_38234, C.cajan_38254, C.cajan_38304, C.cajan_38310, C.cajan_38315, C.cajan_38316,
C.cajan_38361, C.cajan_38362, C.cajan_38402, C.cajan_38414, C.cajan_38510, C.cajan_38513, C.cajan_38514, C.cajan_38521, C.cajan_38533, C.cajan_38537, C.cajan_38601, C.cajan_38743, C.cajan_38745, C.cajan_38763, C.cajan_38780, C.cajan_38797, C.cajan_38884, C.cajan_38928, C.cajan_38967, C.cajan_39010, C.cajan_39043, C.cajan_39045, C.cajan_39141, C.cajan_39155, C.cajan_39178,
C.cajan_39195, C.cajan_39352, C.cajan_39374, C.cajan_39382, C.cajan_39405, C.cajan_39406, C.cajan_39443, C.cajan_39536, C.cajan_39539, C.cajan_39553, C.cajan_39554, C.cajan_39556, C.cajan_39566, C.cajan_39567, C.cajan_39573, C.cajan_39627, C.cajan_39646, C.cajan_39654, C.cajan_39711, C.cajan_39737, C.cajan_39744, C.cajan_39771, C.cajan_39824, C.cajan_39852, C.cajan_39936,
C.cajan_39955, C.cajan_39980, C.cajan_39983, C.cajan_40005, C.cajan_40028, C.cajan_40083, C.cajan_40117, C.cajan_40141, C.cajan_40175, C.cajan_40181, C.cajan_40201, C.cajan_40203, C.cajan_40300, C.cajan_40399, C.cajan_40453, C.cajan_40532, C.cajan_40555, C.cajan_40567, C.cajan_40570, C.cajan_40611, C.cajan_40636, C.cajan_40765, C.cajan_40766, C.cajan_40829, C.cajan_40830,
C.cajan_40871, C.cajan_40896, C.cajan_41076, C.cajan_41078, C.cajan_41094, C.cajan_41107, C.cajan_41155, C.cajan_41157, C.cajan_41258, C.cajan_41281, C.cajan_41384, C.cajan_41444, C.cajan_41450, C.cajan_41467, C.cajan_41512, C.cajan_41558, C.cajan_41603, C.cajan_41608, C.cajan_41645, C.cajan_41649, C.cajan_41699, C.cajan_41718, C.cajan_41797, C.cajan_41841, C.cajan_41848,
C.cajan_41850, C.cajan_41886, C.cajan_41926, C.cajan_41970, C.cajan_41977, C.cajan_42007, C.cajan_42067, C.cajan_42202, C.cajan_42224, C.cajan_42227, C.cajan_42268, C.cajan_42336, C.cajan_42485, C.cajan_42563, C.cajan_42641, C.cajan_42664, C.cajan_42718, C.cajan_42772, C.cajan_42773, C.cajan_42899, C.cajan_43040, C.cajan_43116, C.cajan_43136, C.cajan_43181, C.cajan_43187,
C.cajan_43251, C.cajan_43345, C.cajan_43358, C.cajan_43373, C.cajan_43525, C.cajan_43529, C.cajan_43583, C.cajan_43610, C.cajan_43733, C.cajan_43854, C.cajan_44178, C.cajan_44197, C.cajan_44207, C.cajan_44221, C.cajan_44322, C.cajan_44347, C.cajan_44503, C.cajan_44520, C.cajan_44529, C.cajan_44636, C.cajan_44781, C.cajan_44955, C.cajan_44970, C.cajan_45002, C.cajan_45017,
C.cajan_45186, C.cajan_45207, C.cajan_45211, C.cajan_45218, C.cajan_45241, C.cajan_45267, C.cajan_45312, C.cajan_45314, C.cajan_45451, C.cajan_45460, C.cajan_45571, C.cajan_45776, C.cajan_45837, C.cajan_45885, C.cajan_45988, C.cajan_46133, C.cajan_46205, C.cajan_46379, C.cajan_46489, C.cajan_46501, C.cajan_46520, C.cajan_46853, C.cajan_47620, C.cajan_47761, C.cajan_47799,
C.cajan_47841, C.cajan_48004, C.cajan_48064, C.cajan_48066, C.cajan_48222, C.cajan_48437, C.cajan_48489, C.cajan_48553
